Phytohormone action > jasmonic acid > biosynthesis > OPC-8:CoA oxidase (ACX1)
Helianthus annuus, MapMan bin assignment (PLAZA 5.0)

Identifier: 11.7.1.8
Parent bin: Phytohormone action > jasmonic acid > biosynthesis

Genes assigned to this bin (2):
- HanXRQChr08g0227741
- HanXRQChr16g0501091
